# Tryptophan metabolism - Syntrophotalea carbinolica
KEGG pathway pca00380
Organism: Syntrophotalea carbinolica (Prokaryotes > Bacteria > Thermodesulfobacteriota > Syntrophotalea)
Projected from a reference pathway through KEGG orthologs, so not all of it need apply to this organism.
Class: Metabolism > Amino acid metabolism

## Reactions
3-Hydroxyanthranilate => Cinnavalininate. 2 3-Hydroxyanthranilate + 4 Oxygen <=> Cinnavalininate + 2 Superoxide + 2 Hydrogen peroxide + 2 H+ (R02670, EC 1.11.1.21). Catalysed by catalase-peroxidase: katG (Pcar_1175).
Indole-3-acetaldehyde => Indole-3-acetate. Indole-3-acetaldehyde + NAD+ + H2O <=> Indole-3-acetate + NADH + H+ (R02678, EC 1.2.1.3). Catalysed by aldehyde dehydrogenase (NAD+): Pcar_1701.
(Indol-3-yl)acetamide => Indole-3-acetate. (Indol-3-yl)acetamide + H2O <=> Indole-3-acetate + Ammonia (R03096, EC 3.5.1.4). Catalysed by amidase: Pcar_0501.
2-Oxoadipate => Glutaryl-CoA. 2-Oxoadipate + CoA + NAD+ <=> Glutaryl-CoA + CO2 + NADH + H+ (R01933, EC 1.2.1.-). Catalysed by dihydrolipoyl dehydrogenase: acoL (Pcar_0347), lpdA-2 (Pcar_1486); 2-oxoglutarate dehydrogenase E2 component (dihydrolipoamide succinyltransferase): sucB (Pcar_2941).
5-Hydroxyindoleacetaldehyde => 5-Hydroxyindoleacetate. 5-Hydroxyindoleacetaldehyde + NAD+ + H2O <=> 5-Hydroxyindoleacetate + H+ + NADH (R04903, EC 1.2.1.3). Catalysed by aldehyde dehydrogenase (NAD+): Pcar_1701.
